DUMP biosynthesis in Sphingomonas dokdonensis

Class: Pyrimidine metabolism. Proteins placed by automatic annotation (unreviewed entries).

Sub-pathway: dUMP from dCTP (dUTP route)
Step 1 of 2: dCTP deaminase (EC 3.5.4.13). Genes: dcd (SPDO_06140, A0A245ZVF9)
  dCTP + H2O + H(+) = dUTP + NH4(+) [RHEA:22680]
